Pathway: Glycosaminoglycan biosynthesis - chondroitin sulfate / dermatan sulfate - Spodoptera litura (tobacco cutworm)
KEGG pathway sliu00532
Organism: Spodoptera litura (tobacco cutworm) (Eukaryotes > Animals > Insects > Lepidoptera)
Derived from the reference map by orthology, which does not show that the pathway is active here.
Class: Metabolism > Glycan biosynthesis and metabolism

Glycosaminoglycans (GAGs) are linear polysaccharide chains consisting of repeating disaccharide units and form proteglycans by covalently attaching to their core proteins. Chondroitin sulfate (CS) is a glycosaminoglycan with the disaccharide unit of beta-D-galactosamine (GalNAc) and beta-D-glucuronic acid (GlcA), and often modified with ester-linked sulfate at certain positions. Dermatan sulfate (DS) is a modified form of CS, in which a portion of D-glucuronate residues is epimerized to L-iduronates (IdoA). CS and DS are linked to serine residues in core proteins via a linkage tetrasaccharide formed by the transfer of xylose and three more residues. The assembly process of CS is initiated by transferring GalNAc residue to the linkage tetrasaccharide. The polymerization is catalyzed by bifunctional enzymes (chondroitin synthases) possessing both beta 1,3 glucuronosyltransferase and beta 1,4 N-acetylgalactosaminyltransferase activities. Chondroitin polymerization also requires the action of the chondroitin polymerizing factor. There are various O-sulfation patterns in CS and DS, where 4-O sulfation and 6-O sulfation of GalNAc and 2-O-sulfation of the uronic acids (GlcA / IdoA) are mainly found.

Glycosaminoglycan biosynthesis, linkage tetrasaccharide (module M00057, complete in this genome):
1) [Protein]-L-serine => (Xyl)1 (Ser)1. UDP-D-xylose + [Protein]-L-serine <=> UDP + G00154 (R05925, EC 2.4.2.26). Catalysed by protein xylosyltransferase: oxt (111362746).
2) (Xyl)1 (Ser)1 => (Gal)1 (Xyl)1 (Ser)1. UDP-D-galactose + G00154 <=> UDP + G00155 (R05926, EC 2.4.1.133). Catalysed by xylosylprotein 4-beta-galactosyltransferase: 111357221.
3) (Gal)1 (Xyl)1 (Ser)1 => (Gal)2 (Xyl)1 (Ser)1. UDP-D-galactose + G00155 <=> UDP + G00156 (R05927, EC 2.4.1.134). Catalysed by galactosylxylosylprotein 3-beta-galactosyltransferase: beta3GalTII (111354696).
4) (Gal)2 (Xyl)1 (Ser)1 => (Gal)2 (GlcA)1 (Xyl)1 (Ser)1. UDP-D-glucuronate + G00156 <=> UDP + G00157 (R05928, EC 2.4.1.135). Catalysed by galactosylgalactosylxylosylprotein 3-beta-glucuronosyltransferase 3: GlcAT-I (111356709).

Glycosaminoglycan biosynthesis, chondroitin sulfate backbone (module M00058, partly present):
1) (Gal)2 (GlcA)1 (Xyl)1 (Ser)1 => (Gal)2 (GalNAc)1 (GlcA)1 (Xyl)1 (Ser)1. Reaction R05929. No gene is listed for this step.
2) (Gal)2 (GalNAc)1 (GlcA)1 (Xyl)1 (Ser)1 => (Gal)2 (GalNAc)1 (GlcA)2 (Xyl)1 (Ser)1. UDP-D-glucuronate + G00158 <=> UDP + G00159 (R05931, EC 2.4.1.226). Catalysed by chondroitin polymerizing factor: Chpf (111362159); chondroitin sulfate synthase: Chsy (111355260).
3) (Gal)2 (GalNAc)1 (GlcA)2 (Xyl)1 (Ser)1 => (Gal)2 (GalNAc)2 (GlcA)2 (Xyl)1 (Ser)1. UDP-N-acetyl-D-galactosamine + G00159 <=> UDP + G00160 (R05932, EC 2.4.1.175). Catalysed by chondroitin polymerizing factor: Chpf; chondroitin sulfate synthase: Chsy.

Other genes on the map:
- LOC111352518 (111352518): carbohydrate sulfotransferase 11 [K01017; EC 2.8.2.5]

Modules complete in this genome:
- Glycosaminoglycan biosynthesis, linkage tetrasaccharide (M00057)
